MapMan bin: Chromatin organisation > nucleosome remodeling > SWR1 chromatin remodeling complex > methylation reader component MBD9
Species: Digitaria exilis
Database: MapMan bin assignment (PLAZA 5.0)
Identifier: 12.4.4.6
Parent bin: Chromatin organisation > nucleosome remodeling > SWR1 chromatin remodeling complex

Genes assigned to this bin (2):
- Dexi1A01G0007360
- Dexi1B01G0007170
